Pathway: Aminobenzoate degradation - Pandoraea pnomenusa RB38
KEGG pathway ppno00627
Organism: Pandoraea pnomenusa RB38 (Prokaryotes > Bacteria > Betaproteobacteria > Pandoraea)
The steps and any description are KEGG's general ones. This genome's genes are matched to them by orthology.
Class: Metabolism > Xenobiotics biodegradation and metabolism

Reactions:
Anthranilate => Anthraniloyl-CoA. ATP + Anthranilate + CoA <=> AMP + Diphosphate + Anthraniloyl-CoA (R00982, EC 6.2.1.32). Catalysed by 2-aminobenzoate-CoA ligase: DA70_00055.
Anthraniloyl-CoA => 2-Amino-5-oxocyclohex-1-enecarbonyl-CoA. Anthraniloyl-CoA + Oxygen + 2 NADH + 2 H+ <=> 2-Amino-5-oxocyclohex-1-enecarbonyl-CoA + H2O + 2 NAD+ (R03998, EC 1.14.13.40). Catalysed by anthraniloyl-CoA monooxygenase: DA70_00035.
Anthraniloyl-CoA => 2-Amino-5-oxocyclohex-1-enecarbonyl-CoA. Anthraniloyl-CoA + Oxygen + 2 NADPH + 2 H+ <=> 2-Amino-5-oxocyclohex-1-enecarbonyl-CoA + H2O + 2 NADP+ (R03999, EC 1.14.13.40). Catalysed by anthraniloyl-CoA monooxygenase: DA70_00035.
Benzoyl phosphate => Benzoate. Benzoyl phosphate + H2O <=> Benzoate + Orthophosphate (R01421, EC 3.6.1.7). Catalysed by acylphosphatase: DA70_03030, DA70_18570.
Benzoate => Benzoyl-CoA. ATP + Benzoate + CoA <=> AMP + Diphosphate + Benzoyl-CoA (R01422, EC 6.2.1.25). Catalysed by benzoate-CoA ligase: DA70_23835.
4-Hydroxy-3-methoxy-benzaldehyde => Vanillate. 4-Hydroxy-3-methoxy-benzaldehyde + NAD+ + H2O <=> Vanillate + NADH + H+ (R05699, EC 1.2.1.67). Catalysed by vanillin dehydrogenase: DA70_11110.
Vanillate => 3,4-Dihydroxybenzoate. Vanillate + Oxygen + NADH + H+ <=> 3,4-Dihydroxybenzoate + NAD+ + H2O + Formaldehyde (R05274, EC 1.14.13.82). Catalysed by vanillate monooxygenase: DA70_15150; vanillate monooxygenase ferredoxin subunit: DA70_15155.
4-Hydroxybenzaldehyde => 4-Hydroxybenzoate. 4-Hydroxybenzaldehyde + NAD+ + H2O <=> 4-Hydroxybenzoate + NADH + H+ (R01293, EC 1.2.1.28). Catalysed by benzaldehyde dehydrogenase (NAD): DA70_15165.
(S)-4-Hydroxymandelate => 4-Hydroxyphenylglyoxylate. (S)-4-Hydroxymandelate + Acceptor <=> 4-Hydroxyphenylglyoxylate + Reduced acceptor (R04160, EC 1.1.99.31). Catalysed by (S)-mandelate dehydrogenase: DA70_09870.
4-Hydroxyphenylglyoxylate => 4-Hydroxybenzaldehyde. 4-Hydroxyphenylglyoxylate <=> 4-Hydroxybenzaldehyde + CO2 (R02672, EC 4.1.1.7). Catalysed by benzoylformate decarboxylase: DA70_15170.
Links Ferulate and Feruloyl-CoA. Ferulate + CoA + ATP <=> Feruloyl-CoA + Products of ATP breakdown (R05744, EC 6.2.1.34). Catalysed by trans-feruloyl-CoA synthase: DA70_03445, DA70_11105.
(S)-Mandelate => alpha-Oxo-benzeneacetic acid. (S)-Mandelate + FMN <=> alpha-Oxo-benzeneacetic acid + Reduced FMN (R07664, EC 1.1.99.31). Catalysed by (S)-mandelate dehydrogenase: DA70_09870.
alpha-Oxo-benzeneacetic acid => Benzaldehyde. alpha-Oxo-benzeneacetic acid <=> Benzaldehyde + CO2 (R01764, EC 4.1.1.7). Catalysed by benzoylformate decarboxylase: DA70_15170.
Benzaldehyde => Benzoate. Benzaldehyde + NAD+ + H2O <=> Benzoate + NADH + H+ (R01419, EC 1.2.1.28). Catalysed by benzaldehyde dehydrogenase (NAD): DA70_15165.
Phenol => 4-Hydroxybenzoate. 4-Hydroxybenzoate <=> Phenol + CO2 (R01238, EC 4.1.1.61). Catalysed by flavin prenyltransferase: DA70_18645.
Nitrobenzene => Catechol. Nitrobenzene + Oxygen + NADH + H+ <=> Catechol + Nitrite + NAD+ (R07706, EC 1.14.12.23). Catalysed by naphthalene 1,2-dioxygenase ferredoxin component: DA70_21380; naphthalene 1,2-dioxygenase ferredoxin reductase component: DA70_21365.
Crotonoyl-CoA => (S)-3-Hydroxybutanoyl-CoA. (S)-3-Hydroxybutanoyl-CoA <=> Crotonoyl-CoA + H2O (R03026, EC 4.2.1.17). Catalysed by enoyl-CoA hydratase: DA70_18870.
Benzamide => Benzoate. Benzamide + H2O <=> Benzoate + Ammonia (R05590, EC 3.5.1.4). Catalysed by amidase: DA70_03835, DA70_23445.
Links 4-Nitrobenzoate and 4-Hydroxylaminobenzoate. 4-Nitrobenzoate + 2 NADPH + 2 H+ <=> 4-Hydroxylaminobenzoate + 2 NADP+ + H2O (R13557, EC 1.7.1.-). Catalysed by 4-nitrobenzoate reductase: DA70_06255.

Other genes on the map:
DA70_11115: p-hydroxycinnamoyl CoA hydratase/lyase [K18383; EC 4.1.2.61]
